RNA polymerase - Francisella frigiditurris
KEGG pathway frc03020
Organism: Francisella frigiditurris (Prokaryotes > Bacteria > other Gammaproteobacteria > Francisella)
Projected from a reference pathway through KEGG orthologs, so not all of it need apply to this organism.
Class: Genetic Information Processing > Transcription

[Genes]
* rpoB (KX01_670): DNA-directed RNA polymerase, beta subunit [K03043; EC 2.7.7.6]
* rpoC (KX01_671): DNA-directed RNA polymerase, beta' subunit [K03046; EC 2.7.7.6]
* rpoA (KX01_150): DNA-directed RNA polymerase, alpha subunit [K03040; EC 2.7.7.6]
* rpoA (KX01_977): DNA-directed RNA polymerase, alpha subunit [K03040; EC 2.7.7.6]
* rpoZ (KX01_1273): DNA-directed RNA polymerase, omega subunit [K03060; EC 2.7.7.6]
